# Cell wall organisation > pectin > rhamnogalacturonan I > modification and degradation > alpha-L-arabinofuranosidase activities

Organism: Arabidopsis thaliana
Source: MapMan bin assignment (PLAZA 5.0)

Cell wall organisation > pectin > rhamnogalacturonan I > modification and degradation > alpha-L-arabinofuranosidase activities > bifunctional alpha-L-arabinofuranosidase and beta-D-xylosidase (ASD) (2):
ASD1, ASD2

Cell wall organisation > pectin > rhamnogalacturonan I > modification and degradation > alpha-L-arabinofuranosidase activities > bifunctional alpha-L-arabinofuranosidase and beta-D-xylosidase (BXL) (8):
BXL1, AT5G09700, BXL2, AT3G19620, AT1G78060, BXL3, XYL4, AT5G10560

Identifier: 21.3.2.2.4
Parent bin: Cell wall organisation > pectin > rhamnogalacturonan I > modification and degradation
Child terms with annotated genes: Cell wall organisation > pectin > rhamnogalacturonan I > modification and degradation > alpha-L-arabinofuranosidase activities > bifunctional alpha-L-arabinofuranosidase and beta-D-xylosidase (ASD) (2); Cell wall organisation > pectin > rhamnogalacturonan I > modification and degradation > alpha-L-arabinofuranosidase activities > bifunctional alpha-L-arabinofuranosidase and beta-D-xylosidase (BXL) (8)
